Pathway: Fructose and mannose metabolism - Thiomicrospira aerophila
KEGG pathway tao00051
Organism: Thiomicrospira aerophila (Prokaryotes > Bacteria > other Gammaproteobacteria > Thiomicrospira)
Genes are placed on KEGG's reference pathway by orthology. The organism may not use every step.
Class: Metabolism > Carbohydrate metabolism

## Reactions
D-Mannose 6-phosphate <=> D-Mannose 1-phosphate (R01818, EC 5.4.2.8). Catalysed by phosphomannomutase / phosphoglucomutase: THIAE_05945.
D-Fructose => D-Fructose 6-phosphate. ATP + D-Fructose <=> ADP + D-Fructose 6-phosphate (R00760, EC 2.7.1.4). Catalysed by fructokinase: THIAE_03665.
D-Fructose 6-phosphate => D-Fructose 1,6-bisphosphate. ATP + D-Fructose 6-phosphate <=> ADP + D-Fructose 1,6-bisphosphate (R00756, EC 2.7.1.11). Catalysed by ATP-dependent phosphofructokinase / diphosphate-dependent phosphofructokinase: THIAE_01950.
D-Fructose 1,6-bisphosphate => D-Fructose 6-phosphate. D-Fructose 1,6-bisphosphate + H2O <=> D-Fructose 6-phosphate + Orthophosphate (R00762, EC 3.1.3.11). Catalysed by fructose-1,6-bisphosphatase I: THIAE_02505.
D-Fructose 6-phosphate <=> D-Fructose 1,6-bisphosphate. Diphosphate + D-Fructose 6-phosphate <=> Orthophosphate + D-Fructose 1,6-bisphosphate (R00764, EC 2.7.1.90). Catalysed by ATP-dependent phosphofructokinase / diphosphate-dependent phosphofructokinase: THIAE_01950.
D-Fructose 1,6-bisphosphate <=> D-Glyceraldehyde 3-phosphate. D-Fructose 1,6-bisphosphate <=> Glycerone phosphate + D-Glyceraldehyde 3-phosphate (R01068, EC 4.1.2.13). Catalysed by fructose-bisphosphate aldolase, class II: THIAE_00570.
D-Glyceraldehyde 3-phosphate <=> Glycerone phosphate (R01015, EC 5.3.1.1). Catalysed by triosephosphate isomerase (TIM): THIAE_06380.
D-Fructose => D-Fructose 1-phosphate. ATP + D-Fructose <=> ADP + D-Fructose 1-phosphate (R00866, EC 2.7.1.3). Catalysed by ketohexokinase: THIAE_02530.
D-Fructose 1-phosphate <=> Glycerone phosphate + D-Glyceraldehyde (R02568, EC 4.1.2.13). Catalysed by fructose-bisphosphate aldolase, class II: THIAE_00570.
2-(alpha-D-Mannosyl)-3-phosphoglycerate => 2-O-(alpha-D-Mannosyl)-D-glycerate. 2-(alpha-D-Mannosyl)-3-phosphoglycerate + H2O <=> 2-O-(alpha-D-Mannosyl)-D-glycerate + Orthophosphate (R05790, EC 3.1.3.70). Catalysed by mannosyl-3-phosphoglycerate phosphatase: THIAE_10025.

## Compounds on the reference map, across all species
D-Fructose 6-phosphate; D-Fructose; GDP-mannose; Glycerone phosphate; D-Glyceraldehyde 3-phosphate; D-Mannose; (S)-Lactate; L-Sorbose; alpha-D-Glucose; D-Mannose 6-phosphate; GDP-L-fucose; D-Fructose 1,6-bisphosphate; Mannitol; (S)-Lactaldehyde; Mannan; L-Rhamnose; D-Glyceraldehyde; D-Mannose 1-phosphate; D-Mannitol 1-phosphate; beta-D-Fructose 2,6-bisphosphate; D-Sorbitol; L-Rhamnulose; GDP-D-mannuronate; L-Fucose; D-Fructose 1-phosphate; Sorbitol 6-phosphate; L-Fuculose 1-phosphate; L-Rhamnulose 1-phosphate; GDP-4-dehydro-6-deoxy-D-mannose; Fructan; D-Allose; L-Fuconate; L-Fuculose; (Alginate)n; L-Rhamnonate; L-Rhamnofuranose; 1,4-beta-D-Mannan; Sorbose 1-phosphate; D-Allose 6-phosphate; GDP-6-deoxy-D-talose; L-Fucose 1-phosphate; L-Rhamnono-1,4-lactone; GDP-6-deoxy-D-mannose; beta-D-Fructose 2-phosphate; 2-Dehydro-3-deoxy-L-fuconate; 2-Dehydro-3-deoxy-L-rhamnonate; (beta-D-Mannuronate)n; Oligouronide with 4-deoxy-alpha-L-erythro-hex-4-enopyranuronosyl group; ADP-mannose; 2-(alpha-D-Mannosyl)-3-phosphoglycerate; 2-O-(alpha-D-Mannosyl)-D-glycerate; L-Fucono-1,5-lactone; D-Allulose 6-phosphate; 2,4-Diketo-3-deoxy-L-fuconate; beta-L-Fucopyranose

## Related pathways
Glycolysis / Gluconeogenesis; Galactose metabolism; Ascorbate and aldarate metabolism; Amino sugar and nucleotide sugar metabolism; Pyruvate metabolism
